Carbohydrate-active enzymes of one genome, by CAZy family (locus or protein name [GenBank protein]).
Glycoside Hydrolases (GH) in 37 proteins; GlycosylTransferases (GT) in 43 proteins; Polysaccharide Lyases (PL) in 3 proteins; Carbohydrate Esterases (CE) in 4 proteins; Auxiliary Activitys (AA) in 2 proteins; Carbohydrate-Binding Modules (CBM) in 7 proteins

GH3
  ABWL43_06990 (BglX) [XKH72152.1]
  ABWL43_07795 (NagZ) [XKH72306.1]
GH6
  ABWL43_20005 [XKH69101.1]
GH13
  ABWL43_13150 (TreS) [XKH73305.1]
  ABWL43_13145 [XKH73304.1]
  ABWL43_23850 (TreC) [XKH69828.1]
  ABWL43_15450 [XKH68268.1]
  ABWL43_14955 (TreS) [XKH68178.1]
GH15
  ABWL43_09890 [XKH72693.1]
GH17
  ABWL43_08860 [XKH72511.1]
GH17+GT2
  ABWL43_06285 [XKH72015.1]
GH19
  ABWL43_15115 [XKH68205.1]
  ABWL43_18105 [XKH68761.1]
  ABWL43_05980 [XKH71954.1]
  ABWL43_10330 [XKH72778.1]
GH23
  ABWL43_23830 (MltF) [XKH69824.1]
  ABWL43_07730 [XKH72294.1]
  ABWL43_08315 [XKH72404.1]
  ABWL43_21600 [XKH69405.1]
GH23+CBM50+CBM50
  ABWL43_11965 [XKH73079.1]
GH33
  ABWL43_24120 [XKH69878.1]
GH39
  ABWL43_09810 [XKH72677.1]
GH50
  ABWL43_06640 [XKH72084.1]
GH68
  ABWL43_16905 [XKH68538.1]
GH73
  ABWL43_20825 (FlgJ) [XKH69257.1]
GH77
  ABWL43_15445 (MalQ) [XKH68267.1]
GH102
  ABWL43_27150 [XKH70441.1]
GH103
  ABWL43_25525 (MltB) [XKH70139.1]
  ABWL43_25490 [XKH70132.1]
GH186
  ABWL43_06090 [XKH71976.1]
  ABWL43_01875 [XKH71203.1]
GHnc
  ABWL43_10650 [XKH72836.1]
  ABWL43_17360 [XKH68623.1]
GT2
  ABWL43_21330 [XKH69352.1]
  ABWL43_05040 (Alg8) [XKH71773.1]
  ABWL43_02405 [XKH71296.1]
  ABWL43_02170 [XKH71253.1]
  ABWL43_14425 (ArnC) [XKH73546.1]
  ABWL43_11070 [XKH72909.1]
  ABWL43_09830 [XKH72681.1]
  ABWL43_15480 [XKH68274.1]
  ABWL43_21280 [XKH73707.1]
  ABWL43_00790 (PgaC) [XKH70997.1]
GT2+GT2
  ABWL43_21295 [XKH69345.1]
GT4
  ABWL43_09805 [XKH72676.1]
  ABWL43_02380 [XKH71291.1]
  ABWL43_24405 [XKH69933.1]
  ABWL43_02340 [XKH71283.1]
  ABWL43_09815 [XKH72678.1]
  ABWL43_02400 [XKH71295.1]
  ABWL43_08195 [XKH72382.1]
  ABWL43_08190 [XKH72381.1]
  ABWL43_19145 [XKH68950.1]
  ABWL43_09800 [XKH72675.1]
GT5
  ABWL43_15435 (GlgA) [XKH68265.1]
GT9
  ABWL43_02330 (WaaF) [XKH71281.1]
  ABWL43_02335 (WaaC) [XKH71282.1]
GT19
  ABWL43_06400 (LpxB) [XKH72037.1]
GT28
  ABWL43_04815 (MurG) [XKH71732.1]
GT30
  ABWL43_02455 (WaaA) [XKH71306.1]
GT35
  ABWL43_01760 [XKH71182.1]
GT51
  ABWL43_03145 (PbpC) [XKH73581.1]
  ABWL43_29155 (PbpC) [XKH70821.1]
  ABWL43_24720 (MrcB) [XKH69988.1]
  ABWL43_27460 (MtgA) [XKH70502.1]
  ABWL43_02035 [XKH73572.1]
GT83
  ABWL43_18775 (ArnT) [XKH68883.1]
  ABWL43_14440 (ArnT) [XKH73549.1]
GT104
  ABWL43_08435 (EarP) [XKH72428.1]
GT119
  ABWL43_25530 (RodA) [XKH73732.1]
  ABWL43_04810 (FtsW) [XKH71731.1]
GT121
  ABWL43_02410 [XKH71297.1]
GTnc
  ABWL43_13065 [XKH73288.1]
  ABWL43_13935 [XKH73455.1]
  ABWL43_08180 [XKH72379.1]
PL1
  ABWL43_16910 [XKH68539.1]
PL5
  ABWL43_05010 [XKH71768.1]
PL7
  ABWL43_27090 [XKH70429.1]
CE4
  ABWL43_20360 (PuuE) [XKH69168.1]
CE4+GH153
  ABWL43_00785 (PgaB) [XKH70996.1]
CE9
  ABWL43_23795 (NagA) [XKH69818.1]
CE11
  ABWL43_04845 (LpxC) [XKH71738.1]
AA10
  ABWL43_13215 [XKH73318.1]
  ABWL43_20500 [XKH69194.1]
CBM48+GH13
  ABWL43_15460 (GlgX) [XKH68270.1]
  ABWL43_15440 (TreZ) [XKH68266.1]
  ABWL43_13155 (GlgB) [XKH73306.1]
CBM50
  ABWL43_01320 (LysM) [XKH71097.1]
  ABWL43_06485 [XKH72053.1]
  ABWL43_02595 [XKH71333.1]

The entry described above is Pseudomonas sp. HT11.